Organism: Photobacterium ganghwense. Proteins placed by automatic annotation (unreviewed entries).

Sub-pathway: GMP from XMP (L-Gln route)
Step 1 of 1: GMP synthase (glutamine-hydrolyzing) (EC 6.3.5.2). Genes: guaA (ABT57_04380, A0A0J1K9W9)
  XMP + L-glutamine + ATP + H2O = GMP + L-glutamate + AMP + diphosphate + 2 H(+) [RHEA:11680]

Pathway: GMP biosynthesis (purine metabolism) in Photobacterium ganghwense.
